Pathway: Fluorobenzoate degradation - Micrococcus porci
KEGG pathway mpor00364
Organism: Micrococcus porci (Prokaryotes > Bacteria > Actinomycetota > Micrococcus)
Genes are placed on KEGG's reference pathway by orthology. The organism may not use every step.
Class: Metabolism > Xenobiotics biodegradation and metabolism

Reactions
5-Fluoromuconolactone => 2-Maleylacetate. 5-Fluoromuconolactone + H2O <=> 2-Maleylacetate + Hydrofluoric acid (R08120, EC 3.1.1.45). Catalysed by carboxymethylenebutenolidase: KW076_01515.
4-Fluoromuconolactone => 2-Maleylacetate. 4-Fluoromuconolactone + H2O <=> 2-Maleylacetate + Hydrofluoric acid (R08121, EC 3.1.1.45). Catalysed by carboxymethylenebutenolidase: KW076_01515.
